Organism: Dyella telluris. Proteins placed by automatic annotation (unreviewed entries).

Sub-pathway: acetyl-CoA from acetate
Step 1 of 2: acetate kinase (EC 2.7.2.1). Genes: ackA (H8F01_02890, A0A7G8Q5S0)
  acetate + ATP = acetyl phosphate + ADP [RHEA:11352]

Pathway: acetyl-CoA biosynthesis (metabolic intermediate biosynthesis) in Dyella telluris.
